Organism: Epilithonimonas lactis. Proteins placed by automatic annotation (unreviewed entries).

Sub-pathway: protein N(6)-(lipoyl)lysine from octanoyl-[acyl-carrier-protein]
Step 1 of 2: lipoyl(octanoyl) transferase (EC 2.3.1.181). Genes: lipB (IO89_06415, A0A085BJN7)
  octanoyl-[ACP] + L-lysyl-[protein] = N(6)-octanoyl-L-lysyl-[protein] + holo-[ACP] + H(+) [RHEA:17665]
Step 2 of 2: lipoyl synthase (EC 2.8.1.8). Genes: lipA (IO89_12465, A0A085BEY9)
  [[Fe-S] cluster scaffold protein carrying a second [4Fe-4S](2+) cluster] + N(6)-octanoyl-L-lysyl-[protein] + 2 oxidized [2Fe-2S]-[ferredoxin] + 2 S-adenosyl-L-methionine + 4 H(+) = [[Fe-S] cluster scaffold protein] + N(6)-[(R)-dihydrolipoyl]-L-lysyl-[protein] + 4 Fe(3+) + 2 hydrogen sulfide + 2 5'-deoxyadenosine + 2 L-methionine + 2 reduced [2Fe-2S]-[ferredoxin] [RHEA:16585]

Pathway: protein lipoylation via endogenous pathway (protein modification) in Epilithonimonas lactis.
